Organism: Carica papaya
Source: MapMan bin assignment (PLAZA 5.0)

Genes assigned to this bin (2):
- Cpa.g.sc922.1
- Cpa.g.sc229.3

MapMan bin: Vesicle trafficking > endocytic trafficking > ESCRT-mediated sorting > ESCRT-III complex > component VPS32/SNF7
Identifier: 22.4.1.3.2
Parent bin: Vesicle trafficking > endocytic trafficking > ESCRT-mediated sorting > ESCRT-III complex
